Pentose phosphate pathway in Actibacterium atlanticum

Class: Carbohydrate degradation. Proteins placed by automatic annotation (unreviewed entries).

Sub-pathway: D-ribose 5-phosphate from D-ribulose 5-phosphate (non-oxidative stage)
Step 1 of 1: ribose-5-phosphate isomerase (EC 5.3.1.6). Genes: rpiA (ATO10_11142, A0A058ZIR4)
  aldehydo-D-ribose 5-phosphate = D-ribulose 5-phosphate [RHEA:14657]

Sub-pathway: D-glyceraldehyde 3-phosphate and beta-D-fructose 6-phosphate from D-ribose 5-phosphate and D-xylulose 5-phosphate (non-oxidative stage)
Step 2 of 3: transaldolase (EC 2.2.1.2). Genes: tal (ATO10_05572, A0A058ZN52)
  D-sedoheptulose 7-phosphate + D-glyceraldehyde 3-phosphate = D-erythrose 4-phosphate + beta-D-fructose 6-phosphate [RHEA:17053]

Sub-pathway: D-ribulose 5-phosphate from D-glucose 6-phosphate (oxidative stage)
Step 1 of 3: glucose-6-phosphate dehydrogenase (NADP(+)) (EC 1.1.1.49); glucose-6-phosphate dehydrogenase [NAD(P)(+)] (EC 1.1.1.363). Genes: zwf (ATO10_02435, A0A058ZRV4)
  D-glucose 6-phosphate + NADP(+) = 6-phospho-D-glucono-1,5-lactone + NADPH + H(+) [RHEA:15841]
Step 2 of 3: 6-phosphogluconolactonase (EC 3.1.1.31). Genes: pgl (ATO10_02440, A0A058ZQY3)
  6-phospho-D-glucono-1,5-lactone + H2O = 6-phospho-D-gluconate + H(+) [RHEA:12556]
